Organism: Schrenkiella parvula
Source: MapMan bin assignment (PLAZA 5.0)

Genes assigned to this bin (1):
- Sp3g01900

MapMan bin: Multi-process regulation > phosphatidylinositol and inositol phosphate system > degradation > myo-inositol-1-phosphate phosphatase
Identifier: 27.5.2.1
Parent bin: Multi-process regulation > phosphatidylinositol and inositol phosphate system > degradation
